Pathway: beta-Lactam resistance - Brucella microti
KEGG pathway bmr01501
Organism: Brucella microti (Prokaryotes > Bacteria > Alphaproteobacteria > Brucella)
The steps and any description are KEGG's general ones. This genome's genes are matched to them by orthology.
Class: Human Diseases > Drug resistance: antimicrobial

The beta-lactam antibiotics are the most widely used group of antibiotics, which exert their effect by interfering with the structural crosslinking of peptidoglycans in bacterial cell walls. Over the past decades, a rapid increase in the number of beta-lactam-resistant clinical isolates is observed. Bacterial resistance to beta-lactam antibiotics can be achieved by any of the following strategies: producing inactivating enzymes called beta-lactamases, altering the beta-lactam targets of penicillin-binding proteins (PBPs), reducing transport of beta-lactams into the periplasmic space via changes in porins, and using the mechanisms for exclusion of beta-lactams by way of efflux pumps. Resistance may result from intrinsic properties of organisms, through gene mutations, and through plasmid- and transposon-specified genes.

## Interactions and regulation (reference wiring, genes placed by orthology)
- beta-Lactam antibiotics inhibits BMI_I120 [mrcA]/BMI_I582 [mrcA]/BMI_I915 [mrcA], ftsI and the complex of BMI_I1100 [acrB] group (BMI_I1100 [acrB], BMI_I283 [acrB], BMI_I298 [acrB], BMI_II329 [acrB]) + BMI_I1101 [acrA] group (BMI_I1101 [acrA], BMI_I282 [acrA], BMI_I297 [acrA], BMI_II330 [acrA]) + BMI_I943 [tolC].
- beta-Lactam antibiotics indirectly activates BMI_II531 [oppA] group (BMI_II531 [oppA], BMI_II532 [oppA], BMI_II530 [oppB], BMI_II529 [oppC], BMI_II528 [oppF]).

## Genes
- BMI_II531: oligopeptide ABC transporter, periplasmic oligopeptide-binding protein [K15580]
- BMI_II532: oligopeptide ABC transporter, periplasmic oligopeptide-binding protein [K15580]
- BMI_II530: oligopeptide ABC transporter, permease protein [K15581]
- BMI_II529: oligopeptide ABC transporter, permease protein [K15582]
- BMI_II528: oligopeptide ABC transporter, ATP-binding protein [K10823, K15583]
- BMI_I1101: hypothetical protein [K03585]
- BMI_I282: transporter, putative [K03585]
- BMI_I297: HlyD family secretion protein [K03585]
- BMI_II330: HlyD family secretion protein [K03585]
- BMI_I1100: AcrB/AcrD/AcrF multidrug efflux protein [K18138]
- BMI_I283: AcrB/AcrD/AcrF multidrug efflux protein [K18138]
- BMI_I298: hydrophobe/amphiphile efflux-1 family protein [K18138]
- BMI_II329: hydrophobe/amphiphile efflux-1 family protein [K18138]
- BMI_I943: outer membrane efflux family protein [K12340]
- BMI_I120: penicillin-binding protein, 1A family [K05366; EC 2.4.99.28, 3.4.16.4]
- BMI_I582: penicillin-binding protein, 1A family [K05366; EC 2.4.99.28, 3.4.16.4]
- BMI_I915: penicillin-binding protein 1A, putative [K05366; EC 2.4.99.28, 3.4.16.4]
- ftsI (BMI_I1449): cell division protein/penicillin-binding protein [K03587; EC 3.4.16.4]
